A KEGG organism pathway
Organism: Staphylococcus simiae (Prokaryotes > Bacteria > Bacilli > Staphylococcus)
The steps and any description are KEGG's general ones. This genome's genes are matched to them by orthology.

Interactions and regulation (reference wiring, genes placed by orthology):
* SAMEA4384339_1872 [agrD] is linked to agrC via AIP-1/AIP-2/AIP-3.
* agrC activates agrA by phosphorylation.
* agrA induces expression of agrA, agrC, SAMEA4384339_1872 [agrD], agrB and SAMEA4384339_1061 [psmB]/SAMEA4384339_1062 [psmB].
* luxS is linked to R-THMF (relation type not given).
* agrB is linked to agrC via GBAP.
* agrA induces expression of splF.

Genes:
* luxS (SAMEA4384339_1969): S-ribosylhomocysteine lyase / Autoinducer-2 production protein LuxS [K07173; EC 4.4.1.21]
* hfq (SAMEA4384339_1188): RNA-binding protein Hfq [K03666]
* trpE (SAMEA4384339_1266): Anthranilate synthase component I [K01657; EC 4.1.3.27]
* pabA_2 (SAMEA4384339_1267): anthranilate synthase component II [K01658; EC 4.1.3.27]
* attM (SAMEA4384339_1823): putative N-acylhomoserine lactonase [K13075; EC 3.1.1.81]
* sraP (SAMEA4384339_0126): cell wall associated biofilm protein [K20276]
* fadK (SAMEA4384339_0171): long-chain-fatty-acid--CoA ligase [K01897; EC 6.2.1.3]
* ribD_2 (SAMEA4384339_1652): 5-amino-6-(5-phosphoribosylamino)uracil reductase [K11752; EC 3.5.4.26, 1.1.1.193]
* SAMEA4384339_0562: Integral membrane protein [K09936]
* SAMEA4384339_1872: AgrD protein [K07800]
* agrB (SAMEA4384339_1871): accessory gene regulator B [K07813]
* agrC (SAMEA4384339_1873): accessory gene regulator C [K07706; EC 2.7.13.3]
* agrA (SAMEA4384339_1874): accessory gene regulator protein A [K07707]
* SAMEA4384339_1061: hemolytic protein [K20337]
* SAMEA4384339_1062: antibacterial protein [K20337]
* rot (SAMEA4384339_1646): HTH-type transcriptional regulator rot [K20338]
* oppA (SAMEA4384339_0841): Oligopeptide ABC transporter, periplasmic oligopeptide-binding protein oppA [K15580]
* oppB (SAMEA4384339_0837): peptide ABC transporter permease [K15581]
* oppC (SAMEA4384339_0838): Oligopeptide transport system permease protein oppC [K15582]
* oppD (SAMEA4384339_0839): Oligopeptide transport ATP-binding protein oppD [K15583]
* oppF_2 (SAMEA4384339_0840): Oligopeptide transport ATP-binding protein oppF [K10823]
* rlp (SAMEA4384339_0148): RGD-containing lipoprotein [K02035]
* gsiB (SAMEA4384339_0186): ABC superfamily ATP binding cassette transporter, binding protein [K02035]
* gsiC_2 (SAMEA4384339_1280): binding--dependent transport system inner membrane component family protein [K02033]
* gsiC_1 (SAMEA4384339_0146): Oligopeptide transport system permease protein [K02033]
* opp-2C (SAMEA4384339_1279): oligopeptide ABC superfamily ATP binding cassette transporter, membrane protein [K02034]
* gsiD (SAMEA4384339_0147): Oligopeptide transport system permease protein [K02034]
* gsiA (SAMEA4384339_1278): ABC transporter family protein [K02031]
* oppF_1 (SAMEA4384339_0145): Putative glutathione transporter, ATP-binding component [K02031, K02032]
* opp-2F (SAMEA4384339_1277): ABC-type dipeptide/oligopeptide/nickel transport system, ATP-binding protein [K02032]
* lacD (SAMEA4384339_2038): Tagatose 1,6-diphosphate aldolase [K01635; EC 4.1.2.40]
* oxaI (SAMEA4384339_1925): OxaI/YidC membrane insertion protein [K03217]
* splF (SAMEA4384339_0216): serine protease [K01318; EC 3.4.21.19]
* SAMEA4384339_0880: Competence transcription factor [K02250]
* secD (SAMEA4384339_1524): Protein-export membrane protein secD / Protein-export membrane protein secF [K12257]
* secE (SAMEA4384339_0479): preprotein translocase subunit SecE [K03073]
* SAMEA4384339_0734: protein translocase subunit [K03075]
* secY (SAMEA4384339_2059): Preprotein translocase secY subunit [K03076]
* yajC (SAMEA4384339_1525): preprotein translocase, YajC subunit [K03210]
* secA1 (SAMEA4384339_0699): protein export cytoplasm protein SecA ATPaseRNA helicase [K03070; EC 7.4.2.8]
* ftsY (SAMEA4384339_1121): Signal recognition particle receptor protein FtsY (=alpha subunit) [K03110]
* ffh (SAMEA4384339_1123): Signal recognition particle, subunit FFH/SRP54 [K03106; EC 3.6.5.4]

Compounds on the reference map, across all species:
Oxygen; Orthophosphate; Sulfate; Succinate semialdehyde; 4-Aminobutanoate; L-Noradrenaline; L-Adrenaline; L-Fucose; N-Butyryl-L-homoserine lactone; N-(3-Oxooctanoyl)homoserine lactone; N-Heptanoylhomoserine lactone; N-(3-Hydroxy-7-cis-tetradecenoyl)homoserine lactone; 2-Heptyl-3-hydroxy-quinolone; AI-2; 3',5'-Cyclic diGMP; CAI-1; N-Acyl-L-homoserine lactone; cis-11-Methyl-2-dodecenoic acid; 2-Heptyl-4(1H)-quinolone; N-(4-Coumaroyl)-L-homoserine lactone; (4S)-4-Hydroxy-5-phosphooxypentane-2,3-dione; N-(3-Hydroxybutanoyl)-L-homoserine lactone; N-Hexanoyl-L-homoserine lactone; N-(3-Oxohexanoyl)-L-homoserine lactone; N-Octanoyl-L-homoserine lactone; N-3-Hydroxyoctanoyl-L-homoserine lactone; N-3-Oxo-dodecanoyl-L-homoserine lactone; cis-2-Dodecenoic acid; AIP-1; CSP; CSP; Blp; SHP2; SHP3; cCF10; iCF10; cAD1; iAD1; ComX pheromone; PhrA pentapeptide; PhrC pentapeptide; PhrE pentapeptide; PhrF pentapeptide; PhrG pentapeptide; PhrH pentapeptide; PhrK pentapeptide; NprX peptide; PapR peptide; AIP-2; AIP-3; AIP-4; AgrD peptide; AgrD1 peptide; GBAP; R-THMF

Name of this pathway: Quorum sensing - Staphylococcus simiae
KEGG pathway ssim02024
Class: Cellular Processes > Cellular community - prokaryotes

Quorum sensing (QS) is a regulatory system that allows bacteria to share information about cell density and adjust gene expression accordingly. All QS bacteria produce and release chemical signal molecules called autoinducers (AIs) that increase in concentration as a function of cell density. The most commonly studied AIs belong to one of the following three categories: acylated homoserine lactones, also referred to as AI-1, used by Gram-negative bacteria; peptide signals, used by Gram-positive bacteria; and AI-2, used by both Gram-negative and Gram-positive bacteria. QS can be divided into at least 4 steps: production of AIs by the bacterial cell; release of AIs, either actively or passively, into the surrounding environment; recognition of AIs by specific receptors; and leading to changes in gene regulation once they exceed a threshold concentration. The processes controlled by QS include virulence, competence, conjugation, antibiotic production, motility, sporulation, and biofilm formation.

Related pathways:
* Flagellar assembly
